Pathway: Starch and sucrose metabolism - Mobiluncus curtisii
KEGG pathway mcu00500
Organism: Mobiluncus curtisii (Prokaryotes > Bacteria > Actinomycetota > Mobiluncus)
Genes are placed on KEGG's reference pathway by orthology. The organism may not use every step.
Class: Metabolism > Carbohydrate metabolism

Trehalose biosynthesis, D-glucose-1P => trehalose (module M00565, partly present):
Step 1: D-Glucose 1-phosphate => ADP-glucose. ATP + D-Glucose 1-phosphate <=> Diphosphate + ADP-glucose (R00948, EC 2.7.7.27). Catalysed by glucose-1-phosphate adenylyltransferase: glgC (HMPREF0573_11586).
Step 2: ADP-glucose => Amylose. Reaction R02421. No gene is listed for this step.
Step 3: Amylose <=> Starch (R02110, EC 2.4.1.18). Catalysed by 1,4-alpha-glucan branching enzyme: glgB (HMPREF0573_11119).
Step 4: Starch => Maltodextrin. Starch + n H2O <=> (n+1) Maltodextrin (R11261, EC 3.2.1.68). Catalysed by isoamylase: glgX (HMPREF0573_11141), glgX (HMPREF0573_11766).
Step 5: Maltodextrin <=> 1-alpha-D-[(1->4)-alpha-D-Glucosyl](n-1)-alpha-D-glucopyranoside. Reaction R01824. No gene is listed for this step.
Step 6: 1-alpha-D-[(1->4)-alpha-D-Glucosyl](n-1)-alpha-D-glucopyranoside => alpha,alpha-Trehalose. Reaction R11256. No gene is listed for this step.

Glycogen degradation, glycogen => glucose-6P (module M00855, partly present):
Step 1: Starch => D-Glucose 1-phosphate. Starch + Orthophosphate <=> Amylose + D-Glucose 1-phosphate (R02111, EC 2.4.1.1). Catalysed by glycogen phosphorylase: glgP (HMPREF0573_11112); 4-alpha-glucanotransferase: malQ (HMPREF0573_10190).
Step 2: D-Glucose 1-phosphate <=> D-Glucose 6-phosphate (R08639, EC 5.4.2.2). Catalysed by phosphoglucomutase: pgm (HMPREF0573_10620).

Further reactions:
D-Glucose 1-phosphate => UDP-glucose. UTP + D-Glucose 1-phosphate <=> Diphosphate + UDP-glucose (R00289, EC 2.7.7.9). Catalysed by UTP--glucose-1-phosphate uridylyltransferase: HMPREF0573_10482.
D-Glucose => D-Glucose 6-phosphate. ATP + D-Glucose <=> ADP + D-Glucose 6-phosphate (R00299, EC 2.7.1.2). Catalysed by glucokinase: HMPREF0573_10965.
D-Glucose 6-phosphate <=> D-Fructose 6-phosphate (R00771, EC 5.3.1.9). Catalysed by glucose-6-phosphate isomerase: pgi (HMPREF0573_10270).
D-Glucose 1-phosphate + ADP-glucose => alpha-Maltose 1-phosphate. ADP-glucose + D-Glucose 1-phosphate <=> ADP + alpha-Maltose 1-phosphate (R11530, EC 2.4.1.342). Catalysed by alpha-maltose-1-phosphate synthase: glgA (HMPREF0573_11587).
alpha-Maltose 1-phosphate => Amylose. alpha-Maltose 1-phosphate + Amylose(n) <=> Orthophosphate + Amylose(n+2) (R09994, EC 2.4.99.16). Catalysed by starch synthase (maltosyl-transferring): HMPREF0573_11118.
Maltose => D-Glucose + Amylose. Amylose + n D-Glucose <=> n Maltose (R05196, EC 2.4.1.25). Catalysed by 4-alpha-glucanotransferase: malQ.
D-Fructose => D-Fructose 6-phosphate. ATP + D-Fructose <=> ADP + D-Fructose 6-phosphate (R00760, EC 2.7.1.4). Catalysed by fructokinase: HMPREF0573_11505.

Compounds on the reference map, across all species:
UDP-glucose; D-Glucose; D-Fructose 6-phosphate; Sucrose; D-Glucose 6-phosphate; D-Fructose; D-Glucose 1-phosphate; Cellobiose; Maltose; Isomaltose; Starch; Dextran; GDP-glucose; ADP-glucose; CDP-glucose; beta-D-Glucose 1-phosphate; alpha,alpha'-Trehalose 6-phosphate; Amylose; Dextrin; Cellulose; beta-D-Glucoside; 1,3-beta-D-Glucan; Cyclomaltodextrin; alpha,alpha-Trehalose; alpha-D-Glucose 1,6-bisphosphate; Levanbiose; Cellodextrin; Maltodextrin; Sucrose 6'-phosphate; Maltose 6'-phosphate; (2,1-beta-D-Fructosyl)n; 6-Phospho-beta-D-glucosyl-(1,4)-D-glucose; 3-Ketosucrose; Levan; 1-alpha-D-[(1->4)-alpha-D-Glucosyl](n-1)-alpha-D-glucopyranoside; Sucrose 6-phosphate; alpha-Maltose 1-phosphate

Related pathways:
Glycolysis / Gluconeogenesis; Amino sugar and nucleotide sugar metabolism
